N-acetylneuraminate degradation in Melospiza melodia

Class: Amino-sugar metabolism. Proteins placed by automatic annotation (unreviewed entries).

Sub-pathway: D-fructose 6-phosphate from N-acetylneuraminate
Step 4 of 5: N-acetylglucosamine-6-phosphate deacetylase (EC 3.5.1.25). Genes: Amdhd2 (MELMEL_R02631, A0A7K4PKA4)
  N-acetyl-D-glucosamine 6-phosphate + H2O = D-glucosamine 6-phosphate + acetate [RHEA:22936]
